Pathway: Novobiocin biosynthesis - Seonamhaeicola sp. S2-3
KEGG pathway seon00401
Organism: Seonamhaeicola sp. S2-3 (Prokaryotes > Bacteria > Bacteroidota > Seonamhaeicola)
Genes are placed on KEGG's reference pathway by orthology. The organism may not use every step.
Class: Metabolism > Biosynthesis of other secondary metabolites

Reactions:
  L-Tyrosine <=> 3-(4-Hydroxyphenyl)pyruvate. L-Tyrosine + 2-Oxoglutarate <=> 3-(4-Hydroxyphenyl)pyruvate + L-Glutamate (R00734, EC 2.6.1.1, 2.6.1.9). Catalysed by aspartate aminotransferase: BWZ22_11945; histidinol-phosphate aminotransferase: BWZ22_14550.
  Prephenate => 3-(4-Hydroxyphenyl)pyruvate. Prephenate + NAD+ <=> 3-(4-Hydroxyphenyl)pyruvate + CO2 + NADH + H+ (R01728, EC 1.3.1.12). Catalysed by prephenate dehydrogenase: BWZ22_09515.
